# SMURF1
Organism: Homo sapiens
Evidence: text mining, prediction, high-throughput screens or automatic expansion of pathway diagrams; not curated as such by hand
Identifier: Q9HCE7
Protein name: E3 ubiquitin-protein ligase SMURF1

Text-mined or predicted regulation:
- JUNB (Transcription factor JunB) induces transcription of SMURF1 [ExTRI; PMID 20200942]
- SMAD7 (SMAD family member 7) induces transcription of SMURF1 [ExTRI; PMID 24435757]
- Transcription factors without a cited paper, each regulates transcription of SMURF1: ADNP, FOXP2, GFI1B, HMBOX1, ONECUT1, TP73, ZNF197, ZNF24, ZNF384 [ReMap, DoRothEA confidence D]; CEBPA, CTCF, E2F1, EGR1, ESR1, ETS1, FOS, FOXA1, GATA2, GATA3, MITF, STAT1, TFAP2C [PAZAR, DoRothEA confidence D]; FOXK2, SMAD3 [ARACNe-GTEx, ReMap, DoRothEA confidence C]; HNF4A [PAZAR, ReMap, DoRothEA confidence B]
- Phosphorylation at Thr145 by CHEK1 [REACH, Sparser; PMID 33718111]
- Phosphorylation at Thr161 by CHEK1 [Sparser; PMID 33718111]
- Phosphorylation at Thr682 by CHEK1 [Sparser; PMID 33718111]